Tetrahydrofolate interconversion in Pelotomaculum propionicicum

Class: One-carbon metabolism. Proteins placed by automatic annotation (unreviewed entries).

Member: glycine hydroxymethyltransferase (EC 2.1.2.1). Genes: glyA (Pmgp_00038, A0A4Y7RXA4)
  (6R)-5,10-methylene-5,6,7,8-tetrahydrofolate + glycine + H2O = (6S)-5,6,7,8-tetrahydrofolate + L-serine [RHEA:15481]
Member: methylenetetrahydrofolate reductase (NADH) (EC 1.5.1.54); methylenetetrahydrofolate reductase [NAD(P)H] (EC 1.5.1.20). Genes: yitJ_2 (Pmgp_00779, A0A4Y7RVC7), yitJ_1 (Pmgp_00673, A0A4Y7RVL6)
  (6S)-5-methyl-5,6,7,8-tetrahydrofolate + NAD(+) = (6R)-5,10-methylene-5,6,7,8-tetrahydrofolate + NADH + H(+) [RHEA:19821]
Member: formate--tetrahydrofolate ligase (EC 6.3.4.3). Genes: fhs_2 (Pmgp_00776, A0A4Y7RVL7), fhs_1 (Pmgp_00670, A0A4Y7RWH4)
  (6S)-5,6,7,8-tetrahydrofolate + formate + ATP = (6R)-10-formyltetrahydrofolate + ADP + phosphate [RHEA:20221]
Member: methylenetetrahydrofolate dehydrogenase (NADP(+)) (EC 1.5.1.5); methenyltetrahydrofolate cyclohydrolase (EC 3.5.4.9). Genes: folD_2 (Pmgp_00780, A0A4Y7RUX8)
  (6R)-5,10-methylene-5,6,7,8-tetrahydrofolate + NADP(+) = (6R)-5,10-methenyltetrahydrofolate + NADPH [RHEA:22812]
  (6R)-5,10-methenyltetrahydrofolate + H2O = (6R)-10-formyltetrahydrofolate + H(+) [RHEA:23700]
Member: methenyltetrahydrofolate cyclohydrolase (EC 3.5.4.9); methylenetetrahydrofolate dehydrogenase (NADP(+)) (EC 1.5.1.5). Genes: folD_1 (Pmgp_00674, A0A4Y7RWD4)
  (6R)-5,10-methenyltetrahydrofolate + H2O = (6R)-10-formyltetrahydrofolate + H(+) [RHEA:23700]
  (6R)-5,10-methylene-5,6,7,8-tetrahydrofolate + NADP(+) = (6R)-5,10-methenyltetrahydrofolate + NADPH [RHEA:22812]
